Organism: Pisum sativum
Source: MapMan bin assignment (PLAZA 5.0)

ETF electron transfer flavoprotein heterodimer (2):
Psat6g128760, Psat7g163040

Electron transfer flavoprotein-ubiquinone oxidoreductase (1):
Psat5g289640

MapMan bin: Amino acid metabolism > degradation > branched-chain amino acid > acyl-CoA dehydrogenase oxidation
Identifier: 4.2.7.8
Parent bin: Amino acid metabolism > degradation > branched-chain amino acid
Child terms with annotated genes: Amino acid metabolism > degradation > branched-chain amino acid > acyl-CoA dehydrogenase oxidation > ETF electron transfer flavoprotein heterodimer (2); Amino acid metabolism > degradation > branched-chain amino acid > acyl-CoA dehydrogenase oxidation > electron transfer flavoprotein-ubiquinone oxidoreductase (ETF-QO) (1)
